A KEGG organism pathway
Organism: Shewanella polaris (Prokaryotes > Bacteria > other Gammaproteobacteria > Shewanella)
The steps and any description are KEGG's general ones. This genome's genes are matched to them by orthology.

## Interactions and regulation (reference wiring, genes placed by orthology)
- Key: -> activation, -| inhibition, => induced expression, =| repressed expression, --- binding, -+- dissociation, ..> indirect effect, -/- lost interaction, ... state change.
- nagZ -| FH971_18050 [blaI] (indirect effect)
- FH971_18125 [ompF] -> beta-Lactam antibiotics
- beta-Lactam antibiotics -| FH971_01675 [mrcA]; mrdA; FH971_00595 [ftsI]; the complex of FH971_10020 [acrB]/FH971_10645 [acrB]/FH971_20085 [acrB] + FH971_10025 [acrA] group (FH971_10025 [acrA], FH971_10650 [acrA], FH971_11745 [acrA], FH971_14930 [acrA], FH971_18480 [acrA], FH971_20090 [acrA]) + tolC/FH971_18485 [oprM]
- beta-Lactam antibiotics -> FH971_04020 [ampG] (indirect effect)
- beta-Lactam antibiotics -> FH971_18045 [blaR1]
- FH971_18045 [blaR1] -| FH971_18050 [blaI]
- FH971_04020 [ampG] -> nagZ (indirect effect)

## Genes
- FH971_18125: porin [K09476]
- FH971_04020: AmpG family muropeptide MFS transporter [K08218]
- nagZ (FH971_11845): beta-N-acetylhexosaminidase [K01207; EC 3.2.1.52]
- FH971_18045: M56 family metallopeptidase [K02172]
- FH971_18050: BlaI/MecI/CopY family transcriptional regulator [K02171]
- FH971_10025: efflux RND transporter periplasmic adaptor subunit [K03585]
- FH971_10650: efflux RND transporter periplasmic adaptor subunit [K03585]
- FH971_11745: efflux RND transporter periplasmic adaptor subunit [K03585]
- FH971_14930: efflux RND transporter periplasmic adaptor subunit [K03585]
- FH971_18480: efflux RND transporter periplasmic adaptor subunit [K03585]
- FH971_20090: efflux RND transporter periplasmic adaptor subunit [K03585]
- FH971_10020: multidrug efflux protein [K18138]
- FH971_10645: efflux RND transporter permease subunit [K18138]
- FH971_20085: efflux RND transporter permease subunit [K18138]
- FH971_18485: TolC family protein [K18139]
- tolC (FH971_17305): outer membrane channel protein TolC [K12340]
- FH971_01675: PBP1A family penicillin-binding protein [K05366; EC 2.4.99.28, 3.4.16.4]
- mrdA (FH971_03805): penicillin-binding protein 2 [K05515; EC 3.4.16.4]
- FH971_00595: peptidoglycan glycosyltransferase FtsI [K03587; EC 3.4.16.4]

The pathway described above: beta-Lactam resistance - Shewanella polaris
KEGG pathway spol01501
Class: Human Diseases > Drug resistance: antimicrobial
